Organism: Paraburkholderia caballeronis. Proteins placed by automatic annotation (unreviewed entries).

Sub-pathway: UDP-alpha-D-glucuronate from UDP-alpha-D-glucose
Step 1 of 1: UDP-glucose 6-dehydrogenase (EC 1.1.1.22). Genes: SAMN05192542_11123 (A0A1H7S0V8), SAMN05192542_12044 (A0A1H7UQH9)
  UDP-alpha-D-glucose + 2 NAD(+) + H2O = UDP-alpha-D-glucuronate + 2 NADH + 3 H(+) [RHEA:23596]

Pathway: UDP-alpha-D-glucuronate biosynthesis (nucleotide-sugar biosynthesis) in Paraburkholderia caballeronis.
